Organism: Brevundimonas aurantiaca. Proteins placed by automatic annotation (unreviewed entries).

Sub-pathway: L-kynurenine from L-tryptophan
Step 1 of 2: tryptophan 2,3-dioxygenase (EC 1.13.11.11). Genes: kynA (GGQ93_001613, A0A7W9C696)
  L-tryptophan + O2 = N-formyl-L-kynurenine [RHEA:24536]

Pathway: L-tryptophan degradation via kynurenine pathway (amino-acid degradation) in Brevundimonas aurantiaca.
